Organism: Xenopus tropicalis

Inferred computationally, by protein orthology, from the curated human pathway; names of forms and residue numbers follow that pathway's proteins.

Steps, following the curated links (steps without a link are placed after those that make their inputs):

1. KSRP binds AU-rich element in 3' UTR of mRNA
Inputs: mRNA Transcript Targeted by KSRP + khsrp
Outputs: KSRP:mRNA Complex
Takes place in: cytosol
Where:
  KSRP:mRNA Complex = complex of mRNA Transcript Targeted by KSRP, khsrp
PMID: 17437629, 15514971, 19854161, 19141871, 18684992
Followed by: step 2

2. KSRP recruits RNA degradation activities
Inputs: KSRP:mRNA Complex + PARN + DCP2 + Exosome Complex
Outputs: KSRP:mRNA Degradation Complex
Takes place in: cytosol
Where:
  Exosome Complex = complex of EXOSC2, Exosome Ring Hexamer, EXOSC3, EXOSC1, DIS3
  Exosome Ring Hexamer = complex of EXOSC4, EXOSC6, EXOSC9, EXOSC5, EXOSC8(1-276), EXOSC7
  KSRP:mRNA Degradation Complex = complex of KSRP:mRNA Complex, PARN, DCP2, Exosome Complex
PMID: 16648466, 15175153, 11719186

3. p-S193-KSRP binds 14-3-3zeta in the nucleus
Inputs: phospho-khsrp [cytosol] + YWHAZ [nucleoplasm]
Outputs: Phosphorylated KSRP (Ser193):14-3-3zeta Complex [nucleoplasm]
Where:
  phospho-khsrp: with O-phospho-L-serine at 193
  Phosphorylated KSRP (Ser193):14-3-3zeta Complex = complex of phospho-khsrp, YWHAZ
PMID: 19198587

Participating genes (14): dcp2, dis3, exosc1, exosc2, exosc3, exosc4, exosc5, exosc6, exosc7, exosc8, exosc9, khsrp, parn, ywhaz

Pathway: KSRP (KHSRP) binds and destabilizes mRNA
Reactome R-XTR-450604; GO: regulation of mRNA stability (GO:0043488)

Part of: Regulation of mRNA stability by proteins that bind AU-rich elements

PMID: 16391004, 12440953, 12704645